LPS core biosynthesis in Chitinophaga rupis

Class: Bacterial outer membrane biogenesis. Proteins placed by automatic annotation (unreviewed entries).

Member: D-glycero-beta-D-manno-heptose 1-phosphate adenylyltransferase (EC 2.7.7.70). Genes: SAMN04488505_102470 (A0A1H7QXH7)
  D-glycero-beta-D-manno-heptose 1-phosphate + ATP + H(+) = ADP-D-glycero-beta-D-manno-heptose + diphosphate [RHEA:27465]
Member: lipid IVA 3-deoxy-D-manno-octulosonic acid transferase (EC 2.4.99.12). Genes: SAMN04488505_107190 (A0A1H8CP45)
  lipid IVA (E. coli) + CMP-3-deoxy-beta-D-manno-octulosonate = alpha-Kdo-(2->6)-lipid IVA (E. coli) + CMP + H(+) [RHEA:28066]
